One subsystem of Path2Models BMID000000140883, a genome-scale metabolic model of Methanopyrus kandleri (strain AV19 / DSM 6324 / JCM 9639 / NBRC 100938): 1 reaction and 1 gene.
The model assigns no subsystems; reactions are grouped by the KEGG pathway of their KEGG reaction, so a group may be only a fragment of its pathway. Arrows are two-way because the pipeline did not curate directions.

1. L-tyrosine:2-oxoglutarate aminotransferase, EC 2.6.1.1, 2.6.1.5, 2.6.1.57, 2.6.1.9
   2-oxoglutarate + L-tyrosine zwitterion ⇌ 3-(4-hydroxyphenyl)pyruvate + L-glutamate  (intracellular)
   Genes: hisC [MK1426]

Subsystem: Novobiocin biosynthesis